Organism: Mycoplasmoides genitalium G37 G-37, genome GCF_000027325.1 (Mycoplasmota); 1 of 9 orthologous groups of one pathway present.

- FolA, Dihydrofolate reductase (COG0262; EC 1.5.1.3): MG_RS01215 (WP_010869374.1, 471 aa), MG_RS01345 (WP_009885765.1, 160 aa)
  (6S)-5,6,7,8-tetrahydrofolate + NADP(+) = 7,8-dihydrofolate + NADPH + H(+)
Not found in this genome: FolE (COG0302), FolE2 (COG1469), NIF3 (COG0327), PhoA (COG1785), FolB (COG1539), FolK (COG0801), FolP (COG0294), FolC (COG0285)

Pathway or system: Folate biosynthesis.
